Organism: Triticum dicoccoides
Source: MapMan bin assignment (PLAZA 5.0)

Genes assigned to this bin (6):
LOC119328877 LOC119336521 LOC119358231 TRIDC2AG070070 TRIDC2BG075520 TRIDC2BG075740

MapMan bin: Cell cycle organisation > DNA replication > preinitiation > DNA topoisomerase (TOP1)
Identifier: 13.2.1.5
Parent bin: Cell cycle organisation > DNA replication > preinitiation
